LPS lipid A biosynthesis in Salegentibacter mishustinae

Class: Bacterial outer membrane biogenesis. Proteins placed by automatic annotation (unreviewed entries).

Member: UDP-3-O-(3-hydroxymyristoyl)glucosamine N-acyltransferase (EC 2.3.1.191). Genes: lpxD (APR42_05275, A0A0Q9ZKB4)
  a UDP-3-O-[(3R)-3-hydroxyacyl]-alpha-D-glucosamine + a (3R)-hydroxyacyl-[ACP] = a UDP-2-N,3-O-bis[(3R)-3-hydroxyacyl]-alpha-D-glucosamine + holo-[ACP] + H(+) [RHEA:53836]
